One subsystem of EMBL GEMs Magnetococcus marinus MC 1, a genome-scale metabolic model of Magnetococcus marinus MC 1: 3 reactions and 3 genes.
The model file names no subsystems; reactions are grouped by the subsystem or pathway that their identifiers have in BiGG, VMH, KEGG or MetaCyc, so a group may be only a fragment of its pathway.

1. Adenylate kinase (Inorganic triphosphate), EC 2.7.4.3
   AMP + Inorganic triphosphate <-> ADP + Diphosphate  (cytosol)
   Genes: WP_011713409.1

2. CMP deaminase, EC 3.5.4.12
   CMP + H+ + H2O -> Ammonium + UMP  (cytosol)
   Genes: WP_011713057.1

3. CTP synthase  NH3, EC 6.3.4.2
   ATP + Ammonium + UTP -> ADP + CTP + 2 H+ + Phosphate  (cytosol)
   Genes: WP_011713216.1

Genes: WP_011713409.1, WP_011713057.1, WP_011713216.1

Subsystem: Nucleotide Metabolism